Organism: Physcomitrium patens
Source: MapMan bin assignment (MapMan 3, cosmoss V1.6)

Genes assigned to this bin (19):
Pp1s104_30V6.1, Pp1s118_230V6.1, Pp1s129_113V6.1, Pp1s129_113V6.2, Pp1s140_99V6.1, Pp1s164_98V6.1, Pp1s327_43V6.1, Pp1s36_201V6.1, Pp1s41_62V6.1, Pp1s4_386V6.1, Pp1s58_149V6.1, Pp1s5_366V6.1, Pp1s60_271V6.1, Pp1s60_272V6.1, Pp1s63_123V6.1, Pp1s69_82V6.1, Pp1s71_136V6.1, Pp1s74_148V6.1, Pp1s79_157V6.1

Further genes annotated to more specific terms (8):
Pp1s106_134V6.1, Pp1s139_5V6.1, Pp1s13_19V6.1, Pp1s22_59V6.1, Pp1s22_59V6.2, Pp1s256_35V6.1, Pp1s340_22V6.1, Pp1s340_23V6.1

MapMan bin: protein > synthesis > misc ribosomal protein
Identifier: 29.2.2
Parent bin: protein > synthesis
Child terms with annotated genes: protein > synthesis > misc ribosomal protein > BRIX (8)
